1-deoxy-D-xylulose 5-phosphate biosynthesis in Citrifermentans bremense

Class: Metabolic intermediate biosynthesis. Proteins placed by automatic annotation (unreviewed entries).

Sub-pathway: 1-deoxy-D-xylulose 5-phosphate from D-glyceraldehyde 3-phosphate and pyruvate
Step 1 of 1: 1-deoxy-D-xylulose-5-phosphate synthase (EC 2.2.1.7). Genes: dxs (GEOBRER4_n0880, A0A6S6LVR7), dxs (GEOBRER4_n2988, A0A6S6M1A2)
  D-glyceraldehyde 3-phosphate + pyruvate + H(+) = 1-deoxy-D-xylulose 5-phosphate + CO2 [RHEA:12605]
